Organism: Streptomyces pluripotens. Proteins placed by automatic annotation (unreviewed entries).

Member: D-alanine--D-alanine ligase (EC 6.3.2.4). Genes: ddl (LK07_25305, A0A221P3P7)
  2 D-alanine + ATP = D-alanyl-D-alanine + ADP + phosphate + H(+) [RHEA:11224]
Member: UDP-N-acetylmuramate dehydrogenase (EC 1.3.1.98). Genes: murB (LK07_13590, A0A221NY69)
  UDP-N-acetyl-alpha-D-muramate + NADP(+) = UDP-N-acetyl-3-O-(1-carboxyvinyl)-alpha-D-glucosamine + NADPH + H(+) [RHEA:12248]
Member: UDP-N-acetylmuramoyl-L-alanine--D-glutamate ligase (EC 6.3.2.9). Genes: murD (LK07_08400, A0A221NVQ3)
  UDP-N-acetyl-alpha-D-muramoyl-L-alanine + D-glutamate + ATP = UDP-N-acetyl-alpha-D-muramoyl-L-alanyl-D-glutamate + ADP + phosphate + H(+) [RHEA:16429]
Member: UDP-N-acetylglucosamine 1-carboxyvinyltransferase (EC 2.5.1.7). Genes: murA (LK07_12520, A0A221NXH6)
  phosphoenolpyruvate + UDP-N-acetyl-alpha-D-glucosamine = UDP-N-acetyl-3-O-(1-carboxyvinyl)-alpha-D-glucosamine + phosphate [RHEA:18681]
Member: UDP-N-acetylmuramate--L-alanine ligase (EC 6.3.2.8). Genes: murC (LK07_27770, A0A221P592)
  UDP-N-acetyl-alpha-D-muramate + L-alanine + ATP = UDP-N-acetyl-alpha-D-muramoyl-L-alanine + ADP + phosphate + H(+) [RHEA:23372]
Member: UDP-N-acetylmuramoyl-L-alanyl-D-glutamate--2,6-diaminopimelate ligase (EC 6.3.2.13). Genes: murE (LK07_08415, A0A221P7N9)
  UDP-N-acetyl-alpha-D-muramoyl-L-alanyl-D-glutamate + meso-2,6-diaminopimelate + ATP = UDP-N-acetyl-alpha-D-muramoyl-L-alanyl-gamma-D-glutamyl-meso-2,6-diaminopimelate + ADP + phosphate + H(+) [RHEA:23676]
Member: UDP-N-acetylmuramoyl-tripeptide--D-alanyl-D-alanine ligase (EC 6.3.2.10). Genes: murF (LK07_08410, A0A221NVL8)
  D-alanyl-D-alanine + UDP-N-acetyl-alpha-D-muramoyl-L-alanyl-gamma-D-glutamyl-meso-2,6-diaminopimelate + ATP = UDP-N-acetyl-alpha-D-muramoyl-L-alanyl-gamma-D-glutamyl-meso-2,6-diaminopimeloyl-D-alanyl-D-alanine + ADP + phosphate + H(+) [RHEA:28374]
Member: phospho-N-acetylmuramoyl-pentapeptide-transferase (EC 2.7.8.13). Genes: mraY (LK07_08405, A0A221NW69)
  UDP-N-acetyl-alpha-D-muramoyl-L-alanyl-gamma-D-glutamyl-meso-2,6-diaminopimeloyl-D-alanyl-D-alanine + di-trans,octa-cis-undecaprenyl phosphate = di-trans,octa-cis-undecaprenyl diphospho-N-acetyl-alpha-D-muramoyl-L-alanyl-D-glutamyl-meso-2,6-diaminopimeloyl-D-alanyl-D-alanine + UMP [RHEA:28386]
Member: undecaprenyldiphospho-muramoylpentapeptide beta-N-acetylglucosaminyltransferase (EC 2.4.1.227). Genes: murG (LK07_08390, A0A221NWY2)
  di-trans,octa-cis-undecaprenyl diphospho-N-acetyl-alpha-D-muramoyl-L-alanyl-D-glutamyl-meso-2,6-diaminopimeloyl-D-alanyl-D-alanine + UDP-N-acetyl-alpha-D-glucosamine = di-trans,octa-cis-undecaprenyl diphospho-[N-acetyl-alpha-D-glucosaminyl-(1->4)]-N-acetyl-alpha-D-muramoyl-L-alanyl-D-glutamyl-meso-2,6-diaminopimeloyl-D-alanyl-D-alanine + UDP + H(+) [RHEA:31227]
Member: lipid II isoglutaminyl synthase (glutamine-hydrolyzing) (EC 6.3.5.13); glutaminase (EC 3.5.1.2). Genes: gatD (LK07_03340, A0A221NTC8)
  beta-D-GlcNAc-(1->4)-Mur2Ac(oyl-L-Ala-gamma-D-Glu-L-Lys-D-Ala-D-Ala)-di-trans,octa-cis-undecaprenyl diphosphate + L-glutamine + ATP + H2O = beta-D-GlcNAc-(1->4)-Mur2Ac(oyl-L-Ala-D-isoglutaminyl-L-Lys-D-Ala-D-Ala)-di-trans,octa-cis-undecaprenyl diphosphate + L-glutamate + ADP + phosphate + H(+) [RHEA:57928]
  L-glutamine + H2O = L-glutamate + NH4(+) [RHEA:15889]
Member: lipid II isoglutaminyl synthase (glutamine-hydrolyzing) (EC 6.3.5.13). Genes: murT (LK07_03335, A0A221NTQ3)
  beta-D-GlcNAc-(1->4)-Mur2Ac(oyl-L-Ala-gamma-D-Glu-L-Lys-D-Ala-D-Ala)-di-trans,octa-cis-undecaprenyl diphosphate + L-glutamine + ATP + H2O = beta-D-GlcNAc-(1->4)-Mur2Ac(oyl-L-Ala-D-isoglutaminyl-L-Lys-D-Ala-D-Ala)-di-trans,octa-cis-undecaprenyl diphosphate + L-glutamate + ADP + phosphate + H(+) [RHEA:57928]
  beta-D-GlcNAc-(1->4)-Mur2Ac(oyl-L-Ala-gamma-D-O-P-Glu-L-Lys-D-Ala-D-Ala)-di-trans,octa-cis-undecaprenyl diphosphate + NH4(+) = beta-D-GlcNAc-(1->4)-Mur2Ac(oyl-L-Ala-D-isoglutaminyl-L-Lys-D-Ala-D-Ala)-di-trans,octa-cis-undecaprenyl diphosphate + phosphate + H(+) [RHEA:57932]
  beta-D-GlcNAc-(1->4)-Mur2Ac(oyl-L-Ala-gamma-D-Glu-L-Lys-D-Ala-D-Ala)-di-trans,octa-cis-undecaprenyl diphosphate + ATP = beta-D-GlcNAc-(1->4)-Mur2Ac(oyl-L-Ala-gamma-D-O-P-Glu-L-Lys-D-Ala-D-Ala)-di-trans,octa-cis-undecaprenyl diphosphate + ADP [RHEA:59488]
Other members. Genes: LK07_08730 (A0A221NX43), LK07_19510 (A0A221P102), LK07_21750 (A0A221P1Q1), LK07_21995 (A0A221P238), LK07_24775 (A0A221P367), LK07_32850 (A0A221P794), LK07_24780 (A0A221P8M3), LK07_16205 (A0A221P8Q1), LK07_20400 (A0A221P8V9), LK07_20135 (A0A221P9A6)

Pathway: peptidoglycan biosynthesis (cell wall biogenesis) in Streptomyces pluripotens.
